starch biosynthesis in Ectocarpus fasciculatus
Subsystem of 16bestgem Ectocarpus fasciculatus MALE, a genome-scale metabolic model of Ectocarpus fasciculatus. It holds 5 reactions and 11 genes.

- α-D-glucose 6-phosphate <=> β-D-fructofuranose 6-phosphate in the cytosol. beta-D-Glucose 6-phosphate ketol-isomerase, encoded by (E_fasciculatus_M_contig260_8786_1) or (E_fasciculatus_M_contig194_6093_1) or (E_fasciculatus_M_contig253_8492_1).
- α-D-glucopyranose 1-phosphate <=> D-glucopyranose 6-phosphate in the cytosol. phosphoglucomutase, encoded by (E_fasciculatus_M_contig4_12238_1) or (E_fasciculatus_M_contig253_8492_1) or (E_fasciculatus_M_contig190_5967_1) or (E_fasciculatus_M_contig10_583_1) or (E_fasciculatus_M_contig104_973_1) or (E_fasciculatus_M_contig4_12238_1 and E_fasciculatus_M_contig4_12239_1) or (E_fasciculatus_M_contig60_15506_1).
- α-amylose => amylopectin in the cytosol. RXN-14372, encoded by E_fasciculatus_M_contig10_529_1.
- ADP-α-D-glucose + a (1→4)-α-D-glucan <=> ADP + a (1→4)-α-D-glucan in the cytosol. ADP-glucose:1,4-alpha-D-glucan 4-alpha-D-glucosyltransferase, encoded by E_fasciculatus_M_contig209_6909_1.
- a (1→4)-α-D-glucan => a (1,6)-α-D-glucosyl-(1,4)-α-glucan in the cytosol. RXN-14371, encoded by E_fasciculatus_M_contig10_529_1.

Genes: E_fasciculatus_M_contig209_6909_1, E_fasciculatus_M_contig260_8786_1, E_fasciculatus_M_contig194_6093_1, E_fasciculatus_M_contig253_8492_1, E_fasciculatus_M_contig4_12238_1, E_fasciculatus_M_contig190_5967_1, E_fasciculatus_M_contig10_583_1, E_fasciculatus_M_contig104_973_1, E_fasciculatus_M_contig4_12239_1, E_fasciculatus_M_contig60_15506_1, E_fasciculatus_M_contig10_529_1